Organism: Aspergillus oryzae RIB40. Proteins placed by automatic annotation (unreviewed entries).

Other members. Genes: AO090102000577 (Q2UA20)

Pathway: S-adenosylmethioninamine biosynthesis (amine and polyamine biosynthesis) in Aspergillus oryzae RIB40.
